Lipid IV(A) biosynthesis in Flavobacterium aciduliphilum

Class: Glycolipid biosynthesis. Proteins placed by automatic annotation (unreviewed entries).

Sub-pathway: lipid IV(A) from (3R)-3-hydroxytetradecanoyl-[acyl-carrier-protein] and UDP-N-acetyl-alpha-D-glucosamine
Step 2 of 6: UDP-3-O-acyl-N-acetylglucosamine deacetylase (EC 3.5.1.108); 3-hydroxyacyl-[acyl-carrier-protein] dehydratase (EC 4.2.1.59). Genes: fabZ (CLV55_10155, A0A328YP46)
  a UDP-3-O-[(3R)-3-hydroxyacyl]-N-acetyl-alpha-D-glucosamine + H2O = a UDP-3-O-[(3R)-3-hydroxyacyl]-alpha-D-glucosamine + acetate [RHEA:67816]
  a (3R)-hydroxyacyl-[ACP] = a (2E)-enoyl-[ACP] + H2O [RHEA:13097]
Step 6 of 6: tetraacyldisaccharide 4'-kinase (EC 2.7.1.130). Genes: lpxK (CLV55_10983, A0A328YFT8)
  a lipid A disaccharide + ATP = a lipid IVA + ADP + H(+) [RHEA:67840]
